Biotin biosynthesis in Roseburia porci

Class: Cofactor biosynthesis. Proteins placed by automatic annotation (unreviewed entries).

Sub-pathway: biotin from 7,8-diaminononanoate
Step 2 of 2: biotin synthase (EC 2.8.1.6). Genes: bioB (FYJ75_13655, A0A6L5YV09)
  (4R,5S)-dethiobiotin + (sulfur carrier)-SH + 2 reduced [2Fe-2S]-[ferredoxin] + 2 S-adenosyl-L-methionine = (sulfur carrier)-H + biotin + 2 5'-deoxyadenosine + 2 L-methionine + 2 oxidized [2Fe-2S]-[ferredoxin] [RHEA:22060]
